L-cysteine biosynthesis in Novosphingobium piscinae

Class: Amino-acid biosynthesis. Proteins placed by automatic annotation (unreviewed entries).

Sub-pathway: L-cysteine from L-serine
Step 2 of 2: cysteine synthase (EC 2.5.1.47). Genes: cysK (H7F53_09760, A0A7X1FYP5)
  O-acetyl-L-serine + hydrogen sulfide = L-cysteine + acetate [RHEA:14829]
